Metabolic network rhea_NEIG1 of Neisseria gonorrhoeae (strain ATCC 700825 / FA 1090): one group of reactions.

- pyridoxal 5'-phosphate synthase: pyridoxal 5'-phosphate + H2O2 <=> pyridoxine 5'-phosphate + O2 [generic compartment 1]. Genes: NGO0658
- pyridoxal 5'-phosphate synthase: pyridoxal 5'-phosphate + NH4(+) + H2O2 <=> pyridoxamine 5'-phosphate + O2 + H2O [generic compartment 1]. Genes: NGO0658
- glycine dehydrogenase (aminomethyl-transferring): N(6)-[(R)-lipoyl]-L-lysyl-[glycine-cleavage complex H protein] + glycine <=> N(6)-[(R)-S(8)-aminomethyldihydrolipoyl]-L-lysyl-[glycine-cleavage complex H protein] + CO2 [generic compartment 1]. Genes: NGO1325

Group: Oxidoreductases: acting on the CH-NH2 group of donors (EC 1.4)
